Pyrimidine salvage in Tissierella Yu-01

Genome GCF_029537395.1 (Tissierellia); 9 of 11 orthologous groups present.

- Cdd, Cytidine deaminase (COG0295; EC 3.5.4.5): P3962_RS01165 (WP_277720496.1, 104 aa), P3962_RS03095 (WP_277720841.1, 134 aa)
  (1) cytidine + H2O + H(+) = uridine + NH4(+). (2) 2'-deoxycytidine + H2O + H(+) = 2'-deoxyuridine + NH4(+)
- SsnA, Cytosine deaminase (COG0402; EC 3.5.4.1): P3962_RS05115 (WP_277721223.1, 430 aa), P3962_RS08900 (WP_277719059.1, 425 aa)
  cytosine + H2O + H(+) = uracil + NH4(+)
- Upp, Uracil phosphoribosyltransferase (COG0035; EC 2.4.2.9): P3962_RS13300 (WP_277719942.1, 209 aa)
  UMP + diphosphate = 5-phospho-alpha-D-ribose 1-diphosphate + uracil
- PyrR, Uracil phosphoribosyltransferase (COG2065; EC 2.4.2.9): P3962_RS04470 (WP_277721114.1, 180 aa)
  UMP + diphosphate = 5-phospho-alpha-D-ribose 1-diphosphate + uracil
- Udk, Uridine kinase (COG0572; EC 2.7.1.48): P3962_RS02150 (WP_277720685.1, 554 aa), P3962_RS03680 (WP_277720956.1, 207 aa), P3962_RS08075 (WP_277718846.1, 202 aa)
  (1) uridine + ATP = UMP + ADP + H(+). (2) cytidine + ATP = CMP + ADP + H(+)
- DeoA, Thymidine phosphorylase (COG0213; EC 2.4.2.4): P3962_RS03875 (WP_277720995.1, 433 aa)
  thymidine + phosphate = 2-deoxy-alpha-D-ribose 1-phosphate + thymine
- NrdA, Ribonucleotide reductase alpha subunit (COG0209; EC 1.17.4.1): P3962_RS13180 (WP_277719918.1, 711 aa)
  a 2'-deoxyribonucleoside 5'-diphosphate + [thioredoxin]-disulfide + H2O = a ribonucleoside 5'-diphosphate + [thioredoxin]-dithiol
- Tdk, Thymidine kinase (COG1435; EC 2.7.1.21): P3962_RS06710 (WP_277721524.1, 204 aa)
  thymidine + ATP = dTMP + ADP + H(+)
- URH1, Pyrimidine-specific ribonucleoside hydrolase (COG1957; EC 3.2.2.8): P3962_RS13110 (WP_277719901.1, 60 aa)
  a pyrimidine ribonucleoside + H2O = a pyrimidine nucleobase + D-ribose
Not found in this genome: NrdB (COG0208), Udp (COG2820)
